Pathway: Ascorbate and aldarate metabolism - Psychrosphaera ytuae
KEGG pathway psym00053
Organism: Psychrosphaera ytuae (Prokaryotes > Bacteria > other Gammaproteobacteria > Psychrosphaera)
The steps and any description are KEGG's general ones. This genome's genes are matched to them by orthology.
Class: Metabolism > Carbohydrate metabolism

UDP-GlcA/GalA biosynthesis, UDP-Glc => UDP-GlcA => UDP-GalA (module M00999, complete in this genome):
Step 1: UDP-glucose => UDP-glucuronate. UDP-glucose + H2O + 2 NAD+ <=> UDP-glucuronate + 2 NADH + 2 H+ (R00286, EC 1.1.1.22). Catalysed by UDPglucose 6-dehydrogenase: J1N51_03965.
Step 2: UDP-glucuronate <=> UDP-D-galacturonate (R01385, EC 5.1.3.6). Catalysed by UDP-glucuronate 4-epimerase: J1N51_03970.

Further reactions:
  D-Glucuronolactone <=> D-Glucarate. D-Glucuronolactone + NAD+ + 2 H2O <=> D-Glucarate + NADH + H+ (R02957, EC 1.2.1.3). Catalysed by aldehyde dehydrogenase (NAD+): J1N51_07880.
  2,5-Dioxopentanoate <=> 2-Oxoglutarate. 2,5-Dioxopentanoate + NADP+ + H2O <=> 2-Oxoglutarate + NADPH + H+ (R00264, EC 1.2.1.3). Catalysed by aldehyde dehydrogenase (NAD+): J1N51_07880.

Modules complete in this genome:
  UDP-GlcA/GalA biosynthesis, UDP-Glc => UDP-GlcA => UDP-GalA (M00999)
